One subsystem of EMBL GEMs Chryseobacterium indologenes CI 885, a genome-scale metabolic model of Chryseobacterium indologenes CI 885: 23 reactions and 16 genes.
The model file names no subsystems; reactions are grouped by the subsystem or pathway that their identifiers have in BiGG, VMH, KEGG or MetaCyc, so a group may be only a fragment of its pathway.

1. Aerobactin reductase
   2 Aerobactin + Reduced riboflavin => 2 Aerobactin minus Fe3 + 2 Fe2+ + 2 H+ + Riboflavin  (cytosol)

2. Aerobactin secretion (to periplasm)
   Aerobactin minus Fe3 [cytosol] + H+ [periplasm] => H+ [cytosol] + Aerobactin minus Fe3 [periplasm]

3. Arsenate reductase, EC 1.20.4.1
   Arsenate + 2 Reduced glutathione => Arsenite + Oxidized glutathione + H2O  (cytosol)
   Genes: WP_062696260.1

4. Cadmium (+2) transport in via permease (no H+)
   Cadmium [periplasm] => Cadmium [cytosol]

5. Chloride transport out via proton antiport (2:1) (periplasm)
   H+ [cytosol] + 2 Chloride [periplasm] => 2 Chloride [cytosol] + H+ [periplasm]
   Genes: WP_062699540.1 or WP_062700079.1

6. Cuprous Oxidase (Cu+1), EC 1.16.3
   4 Cu+ + 4 H+ + O2 => 4 Cu2+ + 2 H2O  (periplasm)
   Genes: WP_082377109.1

7. Copper transport in via permease (no H+)
   Cu2+ [periplasm] => Cu2+ [cytosol]

8. Iron (II) transport via ABC system (periplasm)
   ATP [cytosol] + H2O [cytosol] + Fe2+ [periplasm] => ADP [cytosol] + Fe2+ [cytosol] + H+ [cytosol] + Phosphate [cytosol]
   Genes: WP_062699124.1

9. Fe-enterobactin transport via ABC system (periplasm), EC 3.6.3.34
   ATP [cytosol] + H2O [cytosol] + Fe-enterobactin [periplasm] => ADP [cytosol] + Fe-enterobactin [cytosol] + H+ [cytosol] + Phosphate [cytosol]

10. Fe-enterobactin reduction (Fe(III)-unloading)
   2 Fe-enterobactin + Reduced riboflavin => 2 Enterochelin + 2 Fe2+ + 2 H+ + Riboflavin  (cytosol)

11. Enterochelin transport (secretion periplasm)
   Enterochelin [periplasm] + H+ [periplasm] => H+ [cytosol] + Enterochelin [extracellular space]
   Genes: WP_062700185.1

12. Ferroxidase, EC 1.16.3.1
   4 Fe2+ + 4 H+ + O2 => 4 Fe3+ + 2 H2O  (periplasm)
   Genes: WP_082377109.1

13. Magnesium (Mg+2) ABC transporter (ubtake, periplasm), EC 3.6.3.2
   ATP [cytosol] + H2O [cytosol] + Magnesium [periplasm] => ADP [cytosol] + H+ [cytosol] + Magnesium [cytosol] + Phosphate [cytosol]
   Genes: WP_062696687.1 or WP_062702627.1

14. Sodium proton antiporter (H:NA is 2) (periplasm)
   Sodium [cytosol] + 2 H+ [periplasm] => 2 H+ [cytosol] + Sodium [periplasm]
   Genes: WP_062697216.1

15. Sodium transport out via proton antiport (cytoplasm to periplasm)
   Sodium [cytosol] + H+ [periplasm] => H+ [cytosol] + Sodium [periplasm]
   Genes: WP_062696579.1 or WP_062696643.1 or WP_062698370.1

16. Ammonia reversible transport (periplasm)
   Ammonium [periplasm] <=> Ammonium [cytosol]
   Genes: none (spontaneous)

17. Nitrate transport in via nitrite antiport (periplasm)
   Nitrite [cytosol] + Nitrate [periplasm] => Nitrate [cytosol] + Nitrite [periplasm]

18. O2 transport via diffusion (periplasm)
   O2 [periplasm] <=> O2 [cytosol]
   Genes: none (spontaneous)

19. Phosphate reversible transport via symport (periplasm)
   H+ [periplasm] + Phosphate [periplasm] <=> H+ [cytosol] + Phosphate [cytosol]
   Genes: WP_062696870.1

20. Sulfate transport in via proton symport (periplasm to cytoplasm)
   H+ [periplasm] + Sulfate [periplasm] => H+ [cytosol] + Sulfate [cytosol]

21. Zinc (Zn+2) ABC transporter, efflux (periplasm), EC 3.6.3.5
   ATP [cytosol] + H2O [cytosol] + Zinc [cytosol] => ADP [cytosol] + H+ [cytosol] + Phosphate [cytosol] + Zinc [periplasm]
   Genes: WP_062700735.1

22. Potassium transport in via proton symport (periplasm)
   H+ [periplasm] + Potassium [periplasm] => H+ [cytosol] + Potassium [cytosol]
   Genes: WP_062702833.1

23. Potassium transport out via proton antiport (periplasm)
   Potassium [cytosol] + H+ [periplasm] => H+ [cytosol] + Potassium [periplasm]
   Genes: WP_062702061.1

Subsystem: Inorganic Ion Transport and Metabolism